Pyrimidine synthesis in Enterobacter mori LMG 25706
Subsystem of AGORA2 Enterobacter mori LMG 25706, a genome-scale metabolic model of Enterobacter mori LMG 25706, version 2.01. It holds 23 reactions and 19 genes.

reaction | equation | compartment | EC | gene rule | PMID
Carbamoyl-Phosphate Synthase (Glutamine-Hydrolysing) | 2 ATP + L-glutamine + H2O + Bicarbonate -> 2 ADP + Carbamoyl phosphate + L-glutamate + 2 H+ + phosphate | cytosol | 6.3.5.5 | unknown gene and ENTMO_RS0102750 | -
aspartate carbamoyltransferase | L-aspartate + Carbamoyl phosphate -> N-Carbamoyl-L-aspartate + H+ + phosphate | cytosol | 2.1.3.2 | ENTMO_RS0103620 or ENTMO_RS0103625 | -
Dihydroorotase | (S)-dihydroorotate + H2O <-> N-Carbamoyl-L-aspartate + H+ | cytosol | 3.5.2.3 | ENTMO_RS0109200 | -
CTP Synthase (Glutamine) | ATP + L-glutamine + H2O + UTP -> ADP + CTP + L-glutamate + 2 H+ + phosphate | cytosol | 6.3.4.2 | ENTMO_RS0109910 or ENTMO_RS0119275 | -
dihydoorotic acid dehydrogenase (quinone8) | (S)-dihydroorotate + Ubiquinone-8 -> Orotate + Ubiquinol-8 | cytosol | 1.3.5.2 | ENTMO_RS0108575 | -
Orotidine-5-phosphate pyrophosphate phosphoribosyltransferase | Orotate + 5-Phospho-alpha-D-ribose 1-diphosphate -> Orotidine 5-phosphate + Diphosphate | cytosol | 2.4.2.10 | ENTMO_RS0101220 | -
Orotidine-5-Phosphate Decarboxylase | H+ + Orotidine 5-phosphate -> CO2 + UMP | cytosol | 4.1.1.23 | ENTMO_RS0113525 | -
dihydroorotic acid (menaquinone-8) | (S)-dihydroorotate + Menaquinone 8 -> Menaquinol 8 + Orotate | cytosol | 1.3.5.2 | ENTMO_RS0108575 | -
Uridine Kinase (ATP:Uridine) | ATP + Uridine -> ADP + H+ + UMP | cytosol | 2.7.1.213, 2.7.1.48 | ENTMO_RS0113745 | -
cytidine kinase (dCTP:Cytidine) | Cytidine + dCTP -> CMP + dCDP + H+ | cytosol | 2.7.1.48 | ENTMO_RS0113745 | -
cytidine kinase (dUTP:Cytidine) | Cytidine + dUTP -> CMP + dUDP + H+ | cytosol | 2.7.1.48 | ENTMO_RS0113745 | -
cytidine kinase (dATP:Cytidine) | Cytidine + dATP -> CMP + dADP + H+ | cytosol | 2.7.1.48 | ENTMO_RS0113745 | -
cytidine kinase (dGTP:Cytidine) | Cytidine + dGTP -> CMP + dGDP + H+ | cytosol | 2.7.1.48 | ENTMO_RS0113745 | -
cytidine kinase (dTTP:Cytidine) | Cytidine + dTTP -> CMP + dTDP + H+ | cytosol | 2.7.1.48 | ENTMO_RS0113745 | -
uridine kinase (GTP:Uridine) | GTP + Uridine -> GDP + H+ + UMP | cytosol | 2.7.1.48 | ENTMO_RS0113745 | -
uridine kinase (ITP:Uridine) | ITP(3-) + Uridine -> H+ + IDP(3-) + UMP | cytosol | 2.7.1.48 | ENTMO_RS0113745 | -
uridine kinase (UTP:Uridine) | Uridine + UTP -> H+ + UDP + UMP | cytosol | 2.7.1.48 | ENTMO_RS0113745 | -
uridine kinase (dCTP:Uridine) | dCTP + Uridine -> dCDP + H+ + UMP | cytosol | 2.7.1.48 | ENTMO_RS0113745 | -
uridine kinase (dUTP:Uridine) | dUTP + Uridine -> dUDP + H+ + UMP | cytosol | 2.7.1.48 | ENTMO_RS0113745 | -
uridine kinase (dATP:Uridine) | dATP + Uridine -> dADP + H+ + UMP | cytosol | 2.7.1.48 | ENTMO_RS0113745 | -
uridine kinase (dGTP:Uridine) | dGTP + Uridine -> dGDP + H+ + UMP | cytosol | 2.7.1.48 | ENTMO_RS0113745 | -
uridine kinase (dTTP:Uridine) | dTTP + Uridine -> dTDP + H+ + UMP | cytosol | 2.7.1.48 | ENTMO_RS0113745 | -
yUMP synthetase | alpha-D-Ribose 5-phosphate + uracil <-> H2O + Pseudouridine 5-phosphate | cytosol | 4.2.1.70 | (ENTMO_RS0116420 and ENTMO_RS0121395) or (ENTMO_RS0118205 and ENTMO_RS0113590 and ENTMO_RS0109850 and ENTMO_RS0116895 and ENTMO_RS0109320 and (ENTMO_RS0102685 or ENTMO_RS0111715)) | -

Genes: ENTMO_RS0103620, ENTMO_RS0103625, ENTMO_RS0102750, ENTMO_RS0109910, ENTMO_RS0119275, ENTMO_RS0108575, ENTMO_RS0109200, ENTMO_RS0113525, ENTMO_RS0101220, ENTMO_RS0113745, ENTMO_RS0116420, ENTMO_RS0121395, ENTMO_RS0118205, ENTMO_RS0113590, ENTMO_RS0109850, ENTMO_RS0116895, ENTMO_RS0109320, ENTMO_RS0102685, ENTMO_RS0111715